Organism: Allobacillus salarius. Proteins placed by automatic annotation (unreviewed entries).

Sub-pathway: L-threonine from L-aspartate
Step 1 of 5: aspartate kinase (EC 2.7.2.4). Genes: dapG (FPQ13_02805, A0A556PS54), FPQ13_00850 (A0A556PTE3)
  L-aspartate + ATP = 4-phospho-L-aspartate + ADP [RHEA:23776]
Step 2 of 5: aspartate-semialdehyde dehydrogenase (EC 1.2.1.11). Genes: asd (FPQ13_02800, A0A556PS47)
  L-aspartate 4-semialdehyde + phosphate + NADP(+) = 4-phospho-L-aspartate + NADPH + H(+) [RHEA:24284]

Pathway: L-threonine biosynthesis (amino-acid biosynthesis) in Allobacillus salarius.
